Histidine metabolism - Geotalea daltonii
KEGG pathway geo00340
Organism: Geotalea daltonii (Prokaryotes > Bacteria > Thermodesulfobacteriota > Geotalea)
Projected from a reference pathway through KEGG orthologs, so not all of it need apply to this organism.
Class: Metabolism > Amino acid metabolism

Histidine biosynthesis, PRPP => histidine (module M00026, partly present)
Step 1: 5-Phospho-alpha-D-ribose 1-diphosphate <=> 1-(5-Phospho-D-ribosyl)-ATP. 1-(5-Phospho-D-ribosyl)-ATP + Diphosphate <=> ATP + 5-Phospho-alpha-D-ribose 1-diphosphate (R01071, EC 2.4.2.17). Catalysed by ATP phosphoribosyltransferase: hisGS (Geob_0688), hisGL (Geob_2088); ATP phosphoribosyltransferase regulatory subunit: hisZ (Geob_0845).
Step 2: 1-(5-Phospho-D-ribosyl)-ATP => Phosphoribosyl-AMP. 1-(5-Phospho-D-ribosyl)-ATP + H2O <=> Phosphoribosyl-AMP + Diphosphate (R04035, EC 3.6.1.31). Catalysed by phosphoribosyl-ATP pyrophosphohydrolase: hisE (Geob_0694).
Step 3: Phosphoribosyl-AMP => 5-(5-Phospho-D-ribosylaminoformimino)-1-(5-phosphoribosyl)-imidazole-4-carboxamide. Phosphoribosyl-AMP + H2O <=> 5-(5-Phospho-D-ribosylaminoformimino)-1-(5-phosphoribosyl)-imidazole-4-carboxamide (R04037, EC 3.5.4.19). Catalysed by phosphoribosyl-AMP cyclohydrolase: hisI (Geob_2087).
Step 4: 5-(5-Phospho-D-ribosylaminoformimino)-1-(5-phosphoribosyl)-imidazole-4-carboxamide <=> N-(5'-Phospho-D-1'-ribulosylformimino)-5-amino-1-(5''-phospho-D-ribosyl)-4-imidazolecarboxamide (R04640, EC 5.3.1.16). Catalysed by phosphoribosylformimino-5-aminoimidazole carboxamide ribotide isomerase: hisA (Geob_0692).
Step 5: N-(5'-Phospho-D-1'-ribulosylformimino)-5-amino-1-(5''-phospho-D-ribosyl)-4-imidazolecarboxamide => D-erythro-1-(Imidazol-4-yl)glycerol 3-phosphate. N-(5'-Phospho-D-1'-ribulosylformimino)-5-amino-1-(5''-phospho-D-ribosyl)-4-imidazolecarboxamide + L-Glutamine <=> D-erythro-1-(Imidazol-4-yl)glycerol 3-phosphate + 1-(5'-Phosphoribosyl)-5-amino-4-imidazolecarboxamide + L-Glutamate (R04558, EC 4.3.2.10). Catalysed by imidazole glycerol-phosphate synthase subunit HisF: hisF (Geob_0693); imidazole glycerol-phosphate synthase subunit HisH: hisH (Geob_0691).
Step 6: D-erythro-1-(Imidazol-4-yl)glycerol 3-phosphate => 3-(Imidazol-4-yl)-2-oxopropyl phosphate. D-erythro-1-(Imidazol-4-yl)glycerol 3-phosphate <=> 3-(Imidazol-4-yl)-2-oxopropyl phosphate + H2O (R03457, EC 4.2.1.19). Catalysed by imidazoleglycerol-phosphate dehydratase: hisB (Geob_0690).
Step 7: 3-(Imidazol-4-yl)-2-oxopropyl phosphate <=> L-Histidinol phosphate. L-Histidinol phosphate + 2-Oxoglutarate <=> 3-(Imidazol-4-yl)-2-oxopropyl phosphate + L-Glutamate (R03243, EC 2.6.1.9). Catalysed by histidinol-phosphate aminotransferase: hisC (Geob_0416).
Step 8: L-Histidinol phosphate => L-Histidinol. Reaction R03013. No gene is listed for this step.
Step 9: L-Histidinol => L-Histidinal. L-Histidinol + NAD+ <=> L-Histidinal + NADH + H+ (R03012, EC 1.1.1.23). Catalysed by histidinol dehydrogenase: hisD (Geob_0689).
Step 10: L-Histidinal => L-Histidine. L-Histidinal + H2O + NAD+ <=> L-Histidine + NADH + H+ (R01163, EC 1.1.1.23). Catalysed by histidinol dehydrogenase: hisD.

Further reactions
* L-Histidine => Hercynine. L-Histidine + 3 S-Adenosyl-L-methionine + H+ <=> Hercynine + 3 S-Adenosyl-L-homocysteine (R01169, EC 2.1.1.44). Catalysed by L-histidine Nalpha-methyltransferase: Geob_1692.
